Organism: Achromobacter arsenitoxydans SY8. Proteins placed by automatic annotation (unreviewed entries).

Member: anhydro-N-acetylmuramic acid kinase (EC 2.7.1.170). Genes: anmK (KYC_13728, H0F7J8)
  1,6-anhydro-N-acetyl-beta-muramate + ATP + H2O = N-acetyl-D-muramate 6-phosphate + ADP + H(+) [RHEA:24952]

Pathway: 1,6-anhydro-N-acetylmuramate degradation (amino-sugar metabolism) in Achromobacter arsenitoxydans SY8.
